Protein homeostasis > ubiquitin-proteasome system > ubiquitin-fold protein conjugation > CULLIN-based E3 ubiquitin ligase activities > CUL1-based/SCF E3 ubiquitin ligase complexes > F-BOX regulatory substrate adaptor activities > substrate adaptor *(InLYP1)
Solanum tuberosum, MapMan bin assignment (Mercator4 v7, UniTato)

Identifier: 19.2.2.12.3.3.7
Parent bin: Protein homeostasis > ubiquitin-proteasome system > ubiquitin-fold protein conjugation > CULLIN-based E3 ubiquitin ligase activities > CUL1-based/SCF E3 ubiquitin ligase complexes > F-BOX regulatory substrate adaptor activities

Genes assigned to this bin (1):
- Soltu.DM.01G038820
